One subsystem of KBase model GCF_000317795.1, a genome-scale metabolic model of Caldisphaera lagunensis DSM 15908: 4 reactions and 4 genes.
The model file names no subsystems; reactions are grouped by the subsystem or pathway that their identifiers have in BiGG, VMH, KEGG or MetaCyc, so a group may be only a fragment of its pathway.

1. (R,R)-tartrate hydro-lyase (oxaloacetate-forming), EC 4.2.1.32
   Tartrate => H2O + Oxaloacetate  (cytosol)
   Genes: CALAG_RS04240 or CALAG_RS04235

2. Glycolate:NADP+ oxidoreductase, EC 1.1.1.26, 1.1.1.79
   NADP + Glycolate <=> NADPH + Glyoxalate + H+  (cytosol)
   Genes: gyaR

3. Glycolate:NAD+ oxidoreductase, EC 1.1.1.26, 1.1.1.29, 1.1.99.14
   NAD + Glycolate <=> NADH + Glyoxalate + H+  (cytosol)
   Genes: gyaR

4. Glycolate:oxygen 2-oxidoreductase, EC 1.1.3.15
   O2 + Glycolate => H2O2 + Glyoxalate  (cytosol)
   Genes: CALAG_RS01205

Subsystem: Glyoxylate and dicarboxylate metabolism